Organism: Sporolactobacillus laevolacticus DSM 442. Proteins placed by automatic annotation (unreviewed entries).

Sub-pathway: phenylpyruvate from prephenate
Step 1 of 1: prephenate dehydratase (EC 4.2.1.51); chorismate mutase (EC 5.4.99.5). Genes: P343_10275 (V6IWZ6)
  prephenate + H(+) = 3-phenylpyruvate + CO2 + H2O [RHEA:21648]
  chorismate = prephenate [RHEA:13897]

Pathway: L-phenylalanine biosynthesis (amino-acid biosynthesis) in Sporolactobacillus laevolacticus DSM 442.
